Pentose phosphate pathway in Enterocloster clostridioformis

Class: Carbohydrate degradation. Proteins placed by automatic annotation (unreviewed entries).

Sub-pathway: D-glyceraldehyde 3-phosphate and beta-D-fructose 6-phosphate from D-ribose 5-phosphate and D-xylulose 5-phosphate (non-oxidative stage)
Step 2 of 3: transaldolase (EC 2.2.1.2). Genes: tal (NCTC11224_00215, A0A174DCH8)
  D-sedoheptulose 7-phosphate + D-glyceraldehyde 3-phosphate = D-erythrose 4-phosphate + beta-D-fructose 6-phosphate [RHEA:17053]

Sub-pathway: D-ribulose 5-phosphate from D-glucose 6-phosphate (oxidative stage)
Step 1 of 3: glucose-6-phosphate dehydrogenase (NADP(+)) (EC 1.1.1.49); glucose-6-phosphate dehydrogenase [NAD(P)(+)] (EC 1.1.1.363). Genes: zwf (NCTC11224_00821, A0A174M4L3)
  D-glucose 6-phosphate + NADP(+) = 6-phospho-D-glucono-1,5-lactone + NADPH + H(+) [RHEA:15841]
Step 3 of 3: phosphogluconate dehydrogenase (NADP(+)-dependent, decarboxylating) (EC 1.1.1.44). Genes: yqjI (NCTC11224_00822, A0A2X2VSH8)
  6-phospho-D-gluconate + NADP(+) = D-ribulose 5-phosphate + CO2 + NADPH [RHEA:10116]
